Aspergillus_novoparasiticus_CBS_126849_GCA_009176405.1-O--206.01691262514115 (zoey-rw/soil_microbe_GEMs): Citrate cycle (TCA cycle)
Organism: Aspergillus novoparasiticus
7 reactions and 5 genes.
The model file names no subsystems; reactions are grouped by the subsystem or pathway that their identifiers have in BiGG, VMH, KEGG or MetaCyc, so a group may be only a fragment of its pathway.

1. (S)-malate:NAD+ oxidoreductase (1.1.1.37|1.1.1.299)
   (S)-malate + NAD(1-) <-> H+ + NADH(2-) + oxaloacetate(2-)  (cytosol)
   Genes: KAB8225008.1 or KAB8213889.1

2. (S)-malate:NAD+ oxidoreductase (1.1.1.37|1.1.1.299)
   (S)-malate + NAD(1-) <-> H+ + NADH(2-) + oxaloacetate(2-)  (peroxisome)
   Genes: KAB8225008.1 or KAB8213889.1

3. (S)-malate hydro-lyase (fumarate-forming) (4.2.1.2)
   fumarate(2-) + water -> (S)-malate  (mitochondrion)
   Genes: KAB8223569.1

4. (S)-malate:NAD+ oxidoreductase (1.1.1.37|1.1.1.299)
   (S)-malate + NAD(1-) <-> H+ + NADH(2-) + oxaloacetate(2-)  (mitochondrion)
   Genes: KAB8225008.1 or KAB8213889.1

5. citrate hydro-lyase (cis-aconitate-forming) (4.2.1.3)
   citrate(3-) -> cis-aconitate(3-) + water  (mitochondrion)
   Genes: KAB8220671.1

6. isocitrate hydro-lyase (cis-aconitate-forming) (4.2.1.3)
   cis-aconitate(3-) + water <-> isocitric acid  (mitochondrion)
   Genes: KAB8220671.1

7. Succinate:CoA ligase (ADP-forming) (6.2.1.5)
   ADP(3-) + hydrogenphosphate + succinyl-CoA -> ATP(4-) + coenzyme A(4-) + succinate(2-)  (mitochondrion)
   Genes: KAB8220254.1